# Cytokine-cytokine receptor interaction - Pseudopodoces humilis (Tibetan ground-tit)
KEGG pathway phi04060
Organism: Pseudopodoces humilis (Tibetan ground-tit) (Eukaryotes > Animals > Birds > Passeriformes)
The steps and any description are KEGG's general ones. This genome's genes are matched to them by orthology.
Class: Environmental Information Processing > Signaling molecules and interaction

Cytokines are soluble extracellular proteins or glycoproteins that are crucial intercellular regulators and mobilizers of cells engaged in innate as well as adaptive inflammatory host defenses, cell growth, differentiation, cell death, angiogenesis, and development and repair processes aimed at the restoration of homeostasis. Cytokines are released by various cells in the body, usually in response to an activating stimulus, and they induce responses through binding to specific receptors on the cell surface of target cells. Cytokines can be grouped by structure into different families and their receptors can likewise be grouped.

Interactions and regulation (reference wiring, genes placed by orthology):
* Key: -> activation, -| inhibition, => induced expression, =| repressed expression, --- binding, -+- dissociation, ..> indirect effect, -/- lost interaction, ... state change.
* IL6 -> the complex of IL6ST + IL6R
* IFNK/LOC102105799 -> the complex of IFNAR2 + IFNAR1
* 102113693 [CCL19] -> ACKR4; CCR7
* 102113511 [CCL21] -> ACKR4; CCR7
* LOC102106188/LOC102107726/LOC102108974 -> 102103721 [CCR5]/102103905 [CCR5]
* LOC102102507/LOC102102692 -> 102103721 [CCR5]/102103905 [CCR5]
* 102111299 [CXCL1_2_3] -> LOC102101581
* 102107861 [IL8]/102108052 [IL8]/102111480 [IL8] -> LOC102101581
* IL7 -> the complex of IL7R + IL2RG
* IL11 -> the complex of IL11RA + IL6ST
* IL12B/102100519 [IL12B] -> the complex of IL12RB2 + IL12RB1
* IL23A -> the complex of IL12RB1 + IL23R
* 102110728 [IFNB] group (102110728 [IFNB], LOC106628561, LOC106628562, LOC106628563, LOC106628564) -> the complex of IFNAR2 + IFNAR1
* IFNG -> the complex of IFNGR2 + IFNGR1
* FASLG -> FAS
* TGFB1 is linked to the complex of TGFBR1 + TGFBR2/102099204 [TGFBR2] (relation type not given)
* TGFB2 is linked to the complex of TGFBR1 + TGFBR2/102099204 [TGFBR2] (relation type not given)
* TGFB3 is linked to the complex of TGFBR1 + TGFBR2/102099204 [TGFBR2] and the complex of ACVRL1 + TGFBR2/102099204 [TGFBR2] (relation type not given)
* GDF15 is linked to TGFBR2/102099204 [TGFBR2] (relation type not given)
* BMP2/LOC102111754/LOC102113643 -> the complex of BMPR1A + ACVR2A; the complex of BMPR1A + ACVR2B; the complex of BMPR1A + BMPR2; the complex of ACVR2A + BMPR1B; the complex of BMPR1B + ACVR2B; the complex of BMPR2 + BMPR1B
* BMP4 -> the complex of BMPR1A + ACVR2A; the complex of BMPR1A + ACVR2B; the complex of BMPR1A + BMPR2; the complex of ACVR2A + BMPR1B; the complex of BMPR1B + ACVR2B; the complex of BMPR2 + BMPR1B
* GDF5 -> the complex of BMPR1A + ACVR2A; the complex of BMPR1A + ACVR2B; the complex of BMPR1A + BMPR2; the complex of ACVR2A + BMPR1B; the complex of BMPR1B + ACVR2B; the complex of BMPR2 + BMPR1B
* GDF6 -> the complex of BMPR1A + ACVR2A; the complex of BMPR1A + ACVR2B; the complex of BMPR1A + BMPR2; the complex of ACVR2A + BMPR1B; the complex of BMPR1B + ACVR2B; the complex of BMPR2 + BMPR1B
* LOC102100978 -> CCR4; 102103721 [CCR5]/102103905 [CCR5]
* IL15 -> the complex of IL2RG + IL2RB
* IL1B -> the complex of IL1RAP + IL1R1; IL1R2
* 102113289 [IL36RN] -> the complex of IL1RAP + 102106409 [IL1RL2]
* TNFSF15 -> TNFRSF25
* TNFSF10 -> 102101117 [TNFRSF10A_B]/102103547 [TNFRSF10A_B]
* GDF2 is linked to the complex of ACVRL1 + ACVR2A and the complex of ACVRL1 + BMPR2 (relation type not given)
* BMP10 is linked to the complex of ACVRL1 + ACVR2A and the complex of ACVRL1 + BMPR2 (relation type not given)
* INHA is linked to ACVR2A and ACVR2B (relation type not given)
* BMP3 is linked to ACVR2B (relation type not given)
* GDF7 -> the complex of BMPR1A + ACVR2A; the complex of BMPR1A + ACVR2B; the complex of BMPR1A + BMPR2; the complex of ACVR2A + BMPR1B; the complex of BMPR1B + ACVR2B; the complex of BMPR2 + BMPR1B
* BMP15 -> the complex of BMPR2 + BMPR1B
* 102104001 [CXCL13]/102109449 [CXCL13] -> CXCR5
* CXCL12 -> CXCR4; ACKR3
* CLCF1 -> the complex of CNTFR + LIFR + IL6ST
* CNTF -> the complex of CNTFR + LIFR + IL6ST
* LIF -> the complex of LIFR + IL6ST
* IL18 -> the complex of IL18RAP + IL18R1
* EDA -> EDAR
* EDA -> EDA2R
* NGF -> NGFR
* GDF10 is linked to the complex of ACVR1B + ACVR2A (relation type not given)
* GDF11 is linked to the complex of TGFBR1 + ACVR2A, the complex of TGFBR1 + ACVR2B, the complex of ACVR1B + ACVR2A and the complex of ACVR1B + ACVR2B (relation type not given)
* IL17A -> the complex of IL17RA + IL17RC
* TNFSF11 -> TNFRSF11B; TNFRSF11A
* TNFSF8 -> TNFRSF8
* INHBA is linked to the complex of ACVR1B + ACVR2A and the complex of ACVR1B + ACVR2B (relation type not given)
* INHBB is linked to the complex of ACVR1B + ACVR2A, the complex of ACVR1B + ACVR2B, the complex of ACVR1C + ACVR2A and the complex of ACVR1C + ACVR2B (relation type not given)
* GDF1 is linked to the complex of ACVR1B + ACVR2A, the complex of ACVR1B + ACVR2B, the complex of ACVR1C + ACVR2A and the complex of ACVR1C + ACVR2B (relation type not given)
* NODAL is linked to the complex of ACVR1B + ACVR2A, the complex of ACVR1B + ACVR2B, the complex of ACVR1C + ACVR2A and the complex of ACVR1C + ACVR2B (relation type not given)
* MSTN -> the complex of TGFBR1 + ACVR2B; the complex of ACVR1B + ACVR2B
* BMP5 -> the complex of ACVR2A + ACVR1; the complex of ACVR1 + ACVR2B; the complex of BMPR2 + ACVR1; the complex of BMPR1A + ACVR2A; the complex of BMPR1A + ACVR2B; the complex of BMPR1A + BMPR2; the complex of BMPR1B + ACVR2A; the complex of BMPR1B + ACVR2B; the complex of BMPR2 + BMPR1B
* BMP6 -> the complex of ACVR2A + ACVR1; the complex of ACVR1 + ACVR2B; the complex of BMPR2 + ACVR1; the complex of BMPR1A + ACVR2A; the complex of BMPR1A + ACVR2B; the complex of BMPR1A + BMPR2; the complex of BMPR1B + ACVR2A; the complex of BMPR1B + ACVR2B; the complex of BMPR2 + BMPR1B
* BMP7 -> the complex of ACVR2A + ACVR1; the complex of ACVR1 + ACVR2B; the complex of BMPR2 + ACVR1; the complex of BMPR1A + ACVR2A; the complex of BMPR1A + ACVR2B; the complex of BMPR1A + BMPR2; the complex of BMPR1B + ACVR2A; the complex of BMPR1B + ACVR2B; the complex of BMPR2 + BMPR1B
* LOC102113016 -> the complex of ACVR2A + ACVR1; the complex of ACVR1 + ACVR2B; the complex of BMPR2 + ACVR1; the complex of BMPR1A + ACVR2A; the complex of BMPR1A + ACVR2B; the complex of BMPR1A + BMPR2; the complex of BMPR1B + ACVR2A; the complex of BMPR1B + ACVR2B; the complex of BMPR2 + BMPR1B
* 102114292 [XCL]/102114486 [XCL] -> XCR1
* IL10 -> IL10RA
* 102107069 [IL17F] -> the complex of IL17RA + IL17RC
* IL17C -> IL17RE
* CD40LG -> CD40
* TNFSF4 -> TNFRSF4
* GDF9 is linked to the complex of ACVR1B + BMPR2 (relation type not given)
* CCL28 -> CCR10
* CCL20 -> CCR6
* LOC102101171 -> LOC102105231
* 102100455 [GH]/102108332 [GH] -> GHR
* PRL/102100779 [PRL] -> PRLR
* THPO -> MPL
* LOC102105755 -> the complex of IL20RA + IL20RB; the complex of IL22RA1 + IL20RB
* IL22 -> IL22RA1
* IL26 -> IL20RA
* IL16 -> CD4
* TNFSF13B -> TNFRSF17; TNFRSF13B; TNFRSF13C
* AMH is linked to the complex of ACVR1 + AMHR2 and the complex of BMPR1A + AMHR2 (relation type not given)
* CSF3 -> CSF3R
* 106628856 [LEP] -> LEPR
* LOC102112572 -> IFNLR1
* IL34 -> CSF1R
* CSF1 -> CSF1R

Genes:
* NGF (102111404): beta-nerve growth factor [K02582]
* NGFR (102100883): tumor necrosis factor receptor superfamily member 16 [K02583]
* TNFRSF1A (102104037): tumor necrosis factor receptor superfamily member 1A [K03158]
* CD40 (102112115): tumor necrosis factor receptor superfamily member 5 isoform X2 [K03160]
* CD40LG (102107724): CD40 ligand [K03161]
* CCR4 (102105048): C-C chemokine receptor type 4 [K04179]
* 102103721: C-C chemokine receptor type 5-like [K04180]
* 102103905: C-C chemokine receptor type 5-like [K04180]
* CCR6 (102105566): C-C chemokine receptor type 6 [K04181]
* CCR7 (102111785): C-C chemokine receptor type 7 [K04182]
* LOC102114533 (102114533): C-C chemokine receptor type 8-like [K04183]
* CCR9 (102114717): C-C chemokine receptor type 9 [K04184]
* CCR10 (102101193): C-C chemokine receptor type 10 [K04185]
* ACKR4 (102102063): LOW QUALITY PROTEIN: atypical chemokine receptor 4 [K04186]
* CXCR4 (102099500): C-X-C chemokine receptor type 4 [K04189]
* CXCR5 (102112086): C-X-C chemokine receptor type 5 [K04190]
* LOC102105231 (102105231): CX3C chemokine receptor 1 [K04192]
* XCR1 (102104082): chemokine XC receptor 1 [K04193]
* ACKR3 (102108965): atypical chemokine receptor 3 [K04304]
* IL1R1 (102106217): interleukin-1 receptor type 1 isoform X2 [K04386]
* IL1R2 (102109460): interleukin-1 receptor type 2 isoform X1 [K04387]
* 102099204: TGF-beta receptor type-2-like [K04388; EC 2.7.11.30]
* TGFBR2 (102112281): TGF-beta receptor type-2 [K04388; EC 2.7.11.30]
* FASLG (102107854): tumor necrosis factor ligand superfamily member 6 [K04389]
* FAS (102102426): tumor necrosis factor receptor superfamily member 6 [K04390]
* IL1B (102108659): interleukin-1 beta [K04519]
* BMP4 (102110411): bone morphogenetic protein 4 isoform X2 [K04662]
* BMP5 (102106092): bone morphogenetic protein 5 [K04663]
* GDF5 (102099547): growth/differentiation factor 5 [K04664]
* AMH (102107806): muellerian-inhibiting factor [K04665]
* NODAL (102110926): nodal homolog [K04666]
* INHBA (102102648): inhibin beta A chain [K04667]
* ACVR2A (102113171): activin receptor type-2A [K04670; EC 2.7.11.30]
* BMPR2 (102110191): bone morphogenetic protein receptor type-2 [K04671; EC 2.7.11.30]
* AMHR2 (102113091): anti-Muellerian hormone type-2 receptor [K04672; EC 2.7.11.30]
* BMPR1A (102107888): bone morphogenetic protein receptor type-1A [K04673; EC 2.7.11.30]
* TGFBR1 (102113190): TGF-beta receptor type-1 isoform X1 [K04674; EC 2.7.11.30]
* ACVR1 (102109524): activin receptor type-1 isoform X1 [K04675; EC 2.7.11.30]
* IFNG (102099074): interferon gamma [K04687]
* TNFSF10 (102100672): tumor necrosis factor ligand superfamily member 10 [K04721]
* 102101117: tumor necrosis factor receptor superfamily member 10A isoform X1 [K04722]
* 102103547: LOW QUALITY PROTEIN: tumor necrosis factor receptor superfamily member 26-like [K04722]
* IL1RAP (102099952): interleukin-1 receptor accessory protein isoform X1 [K04723]
* CSF2RB (102105321): cytokine receptor common subunit beta isoform X1 [K04738]
* LOC102101581 (102101581): C-X-C chemokine receptor type 2-like [K05050]
* IL6R (102105213): interleukin-6 receptor subunit alpha isoform X1 [K05055]
* IL11RA (102107250): interleukin 11 receptor alpha [K05056]
* OSMR (102108344): oncostatin M receptor [K05057]
* LIFR (102112884): leukemia inhibitory factor receptor isoform X1 [K05058]
* CNTFR (102107434): ciliary neurotrophic factor receptor [K05059]
* IL6ST (102107918): interleukin-6 receptor subunit beta [K05060]
* CSF3R (102101360): granulocyte colony-stimulating factor receptor isoform X1 [K05061]
* LEPR (102100960): leptin receptor [K05062]
* IL12RB1 (102100998): LOW QUALITY PROTEIN: interleukin-12 receptor subunit beta-1 [K05063]
* IL12RB2 (102101267): interleukin 12 receptor beta-2 [K05064]
* IL23R (106628088): interleukin 23 receptor [K05065]
* 102106350: granulocyte-macrophage colony-stimulating factor receptor subunit alpha-like isoform X3 [K05066]
* 102106539: interleukin-5 receptor subunit alpha-like isoform X1 [K05066]
* IL5RA (102105362): interleukin-5 receptor subunit alpha isoform X1 [K05067]
* LOC106629157 (106629157): interleukin-5 receptor subunit alpha-like [K05067]
* 102109566: interleukin-2 receptor subunit alpha-like [K05068]
* IL2RB (102106386): interleukin-2 receptor subunit beta [K05069]
* IL2RG (102112500): cytokine receptor common subunit gamma [K05070]
* IL4R (102114232): interleukin-4 receptor subunit alpha [K05071]
* IL7R (102109259): interleukin-7 receptor subunit alpha [K05072]
* 106628184: interleukin-9 receptor-like [K05073]
* IL21R (102107481): interleukin-21 receptor [K05075]
* IL13RA1 (102109254): interleukin-13 receptor subunit alpha-1 [K05076]
* IL13RA2 (102101177): interleukin-13 receptor subunit alpha-2 isoform X1 [K05077]
* CRLF2 (102106915): thymic stromal-derived lymphopoietin receptor [K05078]
* GHR (102101864): growth hormone receptor [K05080]
* PRLR (102099278): prolactin receptor [K05081]
* MPL (102102867): thrombopoietin receptor isoform X1 [K05082]
* CSF1R (102111338): macrophage colony-stimulating factor 1 receptor [K05090; EC 2.7.10.1]
* IFNAR1 (102110908): interferon receptor 1 [K05130]
* IFNAR2 (102101660): interferon receptor 2 [K05131]
* IFNGR1 (102104751): interferon gamma receptor 1 [K05132]
* IFNGR2 (102110714): interferon gamma receptor 2 [K05133]
* IL10RA (102101298): interleukin-10 receptor subunit alpha [K05134]
* IL20RA (102103535): interleukin 20 receptor alpha [K05136]
* IL20RB (102110642): interleukin 20 receptor beta [K05137]
* IL22RA1 (102111901): interleukin 22 receptor alpha 1 [K05138]
* IFNLR1 (102111728): interferon lambda receptor 1 [K05140]
* TNFRSF1B (102110597): tumor necrosis factor receptor superfamily member 1B [K05141]
* TNFRSF4 (102108540): tumor necrosis factor receptor superfamily member 4 [K05142]
* TNFRSF8 (102110596): tumor necrosis factor receptor superfamily member 8 [K05145]
* TNFRSF9 (102112077): tumor necrosis factor receptor superfamily member 9 [K05146]
* TNFRSF11A (102100864): tumor necrosis factor receptor superfamily member 11A isoform X1 [K05147]
* TNFRSF11B (102099429): tumor necrosis factor receptor superfamily member 11B [K05148]
* TNFRSF13B (102110508): tumor necrosis factor receptor superfamily member 13B [K05150]
* TNFRSF13C (102103626): uncharacterized protein LOC102103626 isoform X1 [K05151]
* TNFRSF17 (102100600): tumor necrosis factor receptor superfamily member 17 isoform X1 [K05153]
* TNFRSF18 (102108718): tumor necrosis factor receptor superfamily member 18 [K05154]
* TNFRSF19 (102104249): tumor necrosis factor receptor superfamily member 19 [K05155]
* RELT (102112246): tumor necrosis factor receptor superfamily member 19-like [K05156]
* TNFRSF21 (102112675): tumor necrosis factor receptor superfamily member 21 isoform X1 [K05157]
* TNFRSF25 (102113011): tumor necrosis factor receptor superfamily member 25 [K05160]
* EDAR (102110057): tumor necrosis factor receptor superfamily member EDAR [K05162]
* EDA2R (102103378): tumor necrosis factor receptor superfamily member 27 [K05163]
* IL17RA (102110228): interleukin-17 receptor A isoform X1 [K05164]
* IL17RC (102109238): interleukin 17 receptor C [K05166]
* IL17RE (102109416): interleukin 17 receptor E [K05168]
* IL33R (102106595): interleukin 1 receptor-like 1 [K05171]
* 102106409: interleukin 1 receptor-like 2 [K05172]
* IL18R1 (102106780): interleukin-18 receptor 1 [K05173]
* IL18RAP (102109641): interleukin-18 receptor accessory protein [K05174]
* IL6 (102109522): interleukin-6 [K05405]
* LOC102106188 (102106188): C-C motif chemokine 13-like [K05408]
* LOC102107726 (102107726): C-C motif chemokine 3-like 1 [K05408]
* LOC102108974 (102108974): C-C motif chemokine 3-like [K05408]
* LOC102105799 (102105799): interferon kappa-like [K05414]
* IFNK (102112315): interferon kappa [K05414]
* 102110728: interferon-like [K05415]
* LOC106628561 (106628561): interferon-like [K05415]
* LOC106628562 (106628562): interferon-like [K05415]
* LOC106628563 (106628563): interferon-like [K05415]
* LOC106628564 (106628564): interferon-like [K05415]
* IL11 (102104557): interleukin-11 [K05417]
* LIF (102111155): leukemia inhibitory factor [K05419]
* CNTF (102099102): ciliary neurotrophic factor [K05420]
* CLCF1 (102099465): cardiotrophin-like cytokine factor 1 [K05421]
* CSF3 (102111735): granulocyte colony-stimulating factor [K05423]
* 106628856: leptin-like [K05424]
* 102100519: interleukin-12 subunit beta-like [K05425]
* IL12B (102100856): interleukin-12 subunit beta [K05425]
* IL23A (102112090): interleukin-23 subunit alpha [K05426]
* IL7 (102102794): interleukin-7 [K05431]
* IL15 (102101719): interleukin-15 isoform X2 [K05433]
* EPO (102100643): erythropoietin [K05437]
* 102100455: somatotropin [K05438]
* 102108332: somatotropin-like [K05438]
* PRL (102099089): prolactin [K05439]
* 102100779: prolactin-like [K05439]
* IL10 (102105573): interleukin-10 [K05443]
* IL22 (102099260): interleukin-22 [K05445]
* IL26 (106628028): interleukin-26 [K05446]
* CSF1 (102099590): macrophage colony-stimulating factor 1 isoform X1 [K05453]
* TNFSF4 (106628454): tumor necrosis factor ligand superfamily member 4-like [K05469]
* TNFSF8 (102108231): tumor necrosis factor ligand superfamily member 8 [K05471]
* TNFSF11 (102111124): tumor necrosis factor ligand superfamily member 11 [K05473]
* TNFSF13B (102111244): tumor necrosis factor ligand superfamily member 13B [K05476]
* TNFSF15 (102108039): tumor necrosis factor ligand superfamily member 15 [K05478]
* EDA (102101283): ectodysplasin-A [K05480]
* IL18 (102105580): interleukin-18 [K05482]
* 102113289: interleukin-36 receptor antagonist protein-like [K05483]
* IL17A (102106885): LOW QUALITY PROTEIN: interleukin-17A [K05489]
* IL17B (102099761): interleukin-17B [K05490]
* IL17C (102108654): interleukin-17C [K05491]
* IL17D (102110810): interleukin-17D [K05492]
* 102107069: interleukin-17F [K05494]
* GDF1 (102113963): embryonic growth/differentiation factor 1 [K05495]
* BMP3 (102108908): bone morphogenetic protein 3 [K05496]
* MSTN (102099175): growth\/differentiation factor 8 [K05497]
* BMP15 (102104227): bone morphogenetic protein 15 [K05498]
* INHA (102105416): inhibin alpha chain [K05500]
* GDF2 (102114349): growth\/differentiation factor 2 [K05503]
* GDF15 (102113405): growth\/differentiation factor 15 [K05504]
* 102111299: growth-regulated alpha protein-like [K05505]
* 102114292: lymphotactin-like [K05507]
* 102114486: lymphotactin-like [K05507]
* LOC102101171 (102101171): fractalkine-like [K05508]
* 102113693: C-C motif chemokine 19 [K05512]
* CCL28 (106628747): C-C motif chemokine 28 [K05513]
* CD4 (102112871): T-cell surface glycoprotein CD4 isoform X1 [K06454]
* THPO (102103618): thrombopoietin [K06854]
* 102107861: interleukin-8 [K10030]
* 102108052: interleukin-8-like [K10030]
* 102111480: interleukin-8-like [K10030]
* CXCL12 (102100846): stromal cell-derived factor 1 [K10031]
* 102104001: alveolar macrophage chemotactic factor-like [K10032]
* 102109449: interleukin-8-like [K10032]
* CXCL14 (102103065): C-X-C motif chemokine 14 [K10033]
* LOC102100978 (102100978): C-C motif chemokine 5-like [K12499]
* LOC102102507 (102102507): C-C motif chemokine 4 homolog [K12964]
* LOC102102692 (102102692): C-C motif chemokine 4 homolog [K12964]
* TGFB1 (102112781): transforming growth factor beta-1 [K13375]
* TGFB2 (102114598): transforming growth factor beta-2 [K13376]
* TGFB3 (102102248): transforming growth factor beta-3 [K13377]
* ACVR1B (102105645): activin receptor type-1B [K13567; EC 2.7.11.30]
* ACVR1C (102110252): activin receptor type-1C isoform X2 [K13568; EC 2.7.11.30]
* BMPR1B (102103410): bone morphogenetic protein receptor type-1B [K13578; EC 2.7.11.30]
* ACVRL1 (102102106): serine/threonine-protein kinase receptor R3 [K13594; EC 2.7.11.30]
* ACVR2B (102107002): activin receptor type-2B [K13596; EC 2.7.11.30]
* CCL20 (102102641): C-C motif chemokine 20 [K14625]
* 102113511: C-C motif chemokine 21 [K16062]
* BMP6 (102101166): bone morphogenetic protein 6 [K16620]
* BMP7 (102110458): bone morphogenetic protein 7 [K16621]
* LOC102113016 (102113016): bone morphogenetic protein 8B [K16622]
* GDF6 (102100046): growth/differentiation factor 6 [K20012]
* GDF7 (102099570): growth/differentiation factor 7 [K20013]
* BMP2 (102101225): bone morphogenetic protein 2 [K21283]
* LOC102111754 (102111754): bone morphogenetic protein 2-like [K21283]
* LOC102113643 (102113643): bone morphogenetic protein 2-like [K21283]
* IL16 (102110321): pro-interleukin-16 [K22628]
* IL31RA (102107743): interleukin 31 receptor subunit alpha [K22630]
* IL34 (102113321): interleukin-34 [K22633]
* LOC102105755 (102105755): interleukin-20 [K22667]
* LOC102112572 (102112572): interferon lambda-3-like [K22669]
* BMP10 (102102845): bone morphogenetic protein 10 [K22670]
* GDF9 (102101525): growth\/differentiation factor 9 isoform X2 [K22673]
* GDF10 (102114537): growth\/differentiation factor 10 [K22674]
* GDF11 (102109567): growth\/differentiation factor 11 [K22679]
* INHBB (102110190): inhibin beta B chain [K22687]
* INHBC (102099184): inhibin beta C chain [K22688]
* 102099543: inhibin beta C chain-like [K22689]
* RELL2 (102108111): RELT-like protein [K26541]
* RELL1 (102109037): RELT-like protein [K26541]
